Pathway: DNA replication - Marichromatium purpuratum
KEGG pathway mpur03030
Organism: Marichromatium purpuratum (Prokaryotes > Bacteria > other Gammaproteobacteria > Marichromatium)
Derived from the reference map by orthology, which does not show that the pathway is active here.
Only part of this genome's gene assignments is listed here.
Class: Genetic Information Processing > Replication and repair

Genes
- MARPU_02260: NAD-dependent DNA ligase LigA [K01972; EC 6.5.1.2]
- MARPU_02145: DNA helicase [K02314; EC 5.6.2.3]
- dnaG (MARPU_06225): DNA primase [K02316; EC 2.7.7.101]
- MARPU_12695: DNA polymerase I [K02335; EC 2.7.7.7]
- MARPU_11850: DNA polymerase III subunit alpha [K02337; EC 2.7.7.7]
- MARPU_00010: DNA polymerase III subunit beta [K02338; EC 2.7.7.7]
- MARPU_10635: DNA polymerase III subunit chi [K02339; EC 2.7.7.7]
- MARPU_00895: DNA polymerase III subunit delta [K02340; EC 2.7.7.7]
- MARPU_07705: DNA polymerase III subunit delta' [K02341; EC 2.7.7.7]
- MARPU_02615: DNA polymerase III subunit epsilon [K02342; EC 2.7.7.7]
- MARPU_14610: DNA polymerase III [K02342; EC 2.7.7.7]
- MARPU_04845: DNA polymerase III subunit gamma/tau [K02343; EC 2.7.7.7]
- MARPU_05660: single-stranded DNA-binding protein [K03111]
- MARPU_12355: single-stranded DNA-binding protein [K03111]
- rnhA (MARPU_02610): ribonuclease H [K03469; EC 3.1.26.4]
- rnhB (MARPU_04980): ribonuclease HII [K03470; EC 3.1.26.4]
